L-histidine biosynthesis in Sphingobacterium alkalisoli

Class: Amino-acid biosynthesis. Proteins placed by automatic annotation (unreviewed entries).

Sub-pathway: L-histidine from 5-phospho-alpha-D-ribose 1-diphosphate
Step 1 of 9: ATP phosphoribosyltransferase (EC 2.4.2.17). Genes: hisG (FAZ19_17185, A0A4U0GXS3)
  1-(5-phospho-beta-D-ribosyl)-ATP + diphosphate = 5-phospho-alpha-D-ribose 1-diphosphate + ATP [RHEA:18473]
Step 3 of 9: phosphoribosyl-AMP cyclohydrolase (EC 3.5.4.19); phosphoribosyl-ATP diphosphatase (EC 3.6.1.31). Genes: hisI (FAZ19_14340, A0A4U0GZ40)
  1-(5-phospho-beta-D-ribosyl)-5'-AMP + H2O = 1-(5-phospho-beta-D-ribosyl)-5-[(5-phospho-beta-D-ribosylamino)methylideneamino]imidazole-4-carboxamide [RHEA:20049]
  1-(5-phospho-beta-D-ribosyl)-ATP + H2O = 1-(5-phospho-beta-D-ribosyl)-5'-AMP + diphosphate + H(+) [RHEA:22828]
Step 4 of 9: 1-(5-phosphoribosyl)-5-[(5-phosphoribosylamino)methylideneamino]imidazole-4-carboxamide isomerase (EC 5.3.1.16). Genes: hisA (FAZ19_14350, A0A4U0GYS7)
  1-(5-phospho-beta-D-ribosyl)-5-[(5-phospho-beta-D-ribosylamino)methylideneamino]imidazole-4-carboxamide = 5-[(5-phospho-1-deoxy-D-ribulos-1-ylimino)methylamino]-1-(5-phospho-beta-D-ribosyl)imidazole-4-carboxamide [RHEA:15469]
Step 5 of 9: imidazole glycerol-phosphate synthase (EC 4.3.2.10). Genes: hisF (FAZ19_14345, A0A4V5LXY2)
  5-[(5-phospho-1-deoxy-D-ribulos-1-ylimino)methylamino]-1-(5-phospho-beta-D-ribosyl)imidazole-4-carboxamide + L-glutamine = D-erythro-1-(imidazol-4-yl)glycerol 3-phosphate + 5-amino-1-(5-phospho-beta-D-ribosyl)imidazole-4-carboxamide + L-glutamate + H(+) [RHEA:24793]
Step 5 of 9: imidazole glycerol-phosphate synthase (EC 4.3.2.10); glutaminase (EC 3.5.1.2). Genes: hisH (FAZ19_14355, A0A4U0GYS6)
  5-[(5-phospho-1-deoxy-D-ribulos-1-ylimino)methylamino]-1-(5-phospho-beta-D-ribosyl)imidazole-4-carboxamide + L-glutamine = D-erythro-1-(imidazol-4-yl)glycerol 3-phosphate + 5-amino-1-(5-phospho-beta-D-ribosyl)imidazole-4-carboxamide + L-glutamate + H(+) [RHEA:24793]
  L-glutamine + H2O = L-glutamate + NH4(+) [RHEA:15889]
Step 6 of 9: imidazoleglycerol-phosphate dehydratase (EC 4.2.1.19); histidinol-phosphatase (EC 3.1.3.15). Genes: hisB (FAZ19_14360, A0A4U0H281)
  D-erythro-1-(imidazol-4-yl)glycerol 3-phosphate = 3-(imidazol-4-yl)-2-oxopropyl phosphate + H2O [RHEA:11040]
  L-histidinol phosphate + H2O = L-histidinol + phosphate [RHEA:14465]
Step 7 of 9: histidinol-phosphate transaminase (EC 2.6.1.9). Genes: hisC (FAZ19_14365, A0A4U0GYX1)
  L-histidinol phosphate + 2-oxoglutarate = 3-(imidazol-4-yl)-2-oxopropyl phosphate + L-glutamate [RHEA:23744]
Step 9 of 9: histidinol dehydrogenase (EC 1.1.1.23). Genes: hisD (FAZ19_17190, A0A4U0GXR9)
  L-histidinol + 2 NAD(+) + H2O = L-histidine + 2 NADH + 3 H(+) [RHEA:20641]
